One carbon pool by folate - Candidatus Ornithobacterium hominis
KEGG pathway ohm00670
Organism: Candidatus Ornithobacterium hominis (Prokaryotes > Bacteria > Bacteroidota > Ornithobacterium)
Derived from the reference map by orthology, which does not show that the pathway is active here.
Only part of this genome's gene assignments is listed here.
Class: Metabolism > Metabolism of cofactors and vitamins

Methionine degradation (module M00035, complete in this genome)
(1) L-Methionine => S-Adenosyl-L-methionine. Orthophosphate + Diphosphate + S-Adenosyl-L-methionine <=> ATP + L-Methionine + H2O (R00177, EC 2.5.1.6). Catalysed by S-adenosylmethionine synthetase: metK (MSHRCOH1_01740).
(2) S-Adenosyl-L-methionine => S-Adenosyl-L-homocysteine. S-Adenosyl-L-methionine + DNA cytosine <=> S-Adenosyl-L-homocysteine + 5-Methylcytosine in DNA (R04858, EC 2.1.1.37). Catalysed by DNA (cytosine-5)-methyltransferase 1: MSHRCOH1_04400.
(3) S-Adenosyl-L-homocysteine => L-Homocysteine. S-Adenosyl-L-homocysteine + H2O <=> Adenosine + L-Homocysteine (R00192, EC 3.13.2.1). Catalysed by adenosylhomocysteinase: ahcY (MSHRCOH1_02350).
(4) L-Serine + L-Homocysteine => L-Cystathionine. L-Serine + L-Homocysteine <=> L-Cystathionine + H2O (R01290, EC 4.2.1.22). Catalysed by cystathionine beta-synthase: MSHRCOH1_01855.

C1-unit interconversion, prokaryotes (module M00140, partly present)
(1) Tetrahydrofolate <=> 5,10-Methylenetetrahydrofolate. Reaction R00945.
(2) 5,10-Methylenetetrahydrofolate <=> 5,10-Methenyltetrahydrofolate. 5,10-Methylenetetrahydrofolate + NADP+ <=> 5,10-Methenyltetrahydrofolate + NADPH (R01220, EC 1.5.1.5). Catalysed by methylenetetrahydrofolate dehydrogenase (NADP+) / methenyltetrahydrofolate cyclohydrolase: folD (MSHRCOH1_08310).
(3) 5,10-Methenyltetrahydrofolate <=> 10-Formyltetrahydrofolate. 5,10-Methenyltetrahydrofolate + H2O <=> 10-Formyltetrahydrofolate + H+ (R01655, EC 3.5.4.9). Catalysed by methylenetetrahydrofolate dehydrogenase (NADP+) / methenyltetrahydrofolate cyclohydrolase: folD.
(4) 10-Formyltetrahydrofolate <=> Tetrahydrofolate. Tetrahydrofolate + Formate + ATP <=> ADP + Orthophosphate + 10-Formyltetrahydrofolate (R00943, EC 6.3.4.3). Catalysed by formate--tetrahydrofolate ligase: MSHRCOH1_04035.

Further reactions
Tetrahydrofolate <=> 5,10-Methylenetetrahydrofolate. [Protein]-S8-aminomethyldihydrolipoyllysine + Tetrahydrofolate <=> Dihydrolipoylprotein + 5,10-Methylenetetrahydrofolate + Ammonia (R04125, EC 2.1.2.10). Catalysed by glycine cleavage system T protein (aminomethyltransferase): gcvT (MSHRCOH1_01965).
5,10-Methylenetetrahydrofolate <=> Dihydrofolate. dUMP + 5,10-Methylenetetrahydrofolate <=> Dihydrofolate + dTMP (R02101, EC 2.1.1.45). Catalysed by thymidylate synthase: MSHRCOH1_02115.
Dihydrofolate <=> Tetrahydrofolate. Tetrahydrofolate + NAD+ <=> Dihydrofolate + NADH + H+ (R00936, EC 1.5.1.3). Catalysed by dihydrofolate reductase: MSHRCOH1_04725.
Dihydrofolate <=> Tetrahydrofolate. Tetrahydrofolate + NADP+ <=> Dihydrofolate + NADPH + H+ (R00939, EC 1.5.1.3). Catalysed by dihydrofolate reductase: MSHRCOH1_04725.
5,10-Methylenetetrahydrofolate => 5-Methyltetrahydrofolate. 5-Methyltetrahydrofolate + NAD+ <=> 5,10-Methylenetetrahydrofolate + NADH + H+ (R07168, EC 1.5.1.54). Catalysed by methylenetetrahydrofolate reductase (NADH): metF (MSHRCOH1_04445).
5,10-Methenyltetrahydrofolate => Folinic acid. Folinic acid <=> 5,10-Methenyltetrahydrofolate + H2O (R02300, EC 2.1.2.10). Catalysed by glycine cleavage system T protein (aminomethyltransferase): gcvT.
10-Formyltetrahydrofolate <=> Tetrahydrofolate. 10-Formyltetrahydrofolate + 1-(5'-Phosphoribosyl)-5-amino-4-imidazolecarboxamide <=> Tetrahydrofolate + 1-(5'-Phosphoribosyl)-5-formamido-4-imidazolecarboxamide (R04560, EC 2.1.2.3). Catalysed by phosphoribosylaminoimidazolecarboxamide formyltransferase / IMP cyclohydrolase: purH (MSHRCOH1_00565).
Folate => Tetrahydrofolate. Tetrahydrofolate + 2 NAD+ <=> Folate + 2 NADH + 2 H+ (R00937, EC 1.5.1.3). Catalysed by dihydrofolate reductase: MSHRCOH1_04725.
Folate => Tetrahydrofolate. Tetrahydrofolate + 2 NADP+ <=> Folate + 2 NADPH + 2 H+ (R00940, EC 1.5.1.3). Catalysed by dihydrofolate reductase: MSHRCOH1_04725.
Folate <=> Dihydrofolate. Dihydrofolate + NAD+ <=> Folate + NADH + H+ (R02235, EC 1.5.1.3). Catalysed by dihydrofolate reductase: MSHRCOH1_04725.
Folate <=> Dihydrofolate. Dihydrofolate + NADP+ <=> Folate + NADPH + H+ (R02236, EC 1.5.1.3). Catalysed by dihydrofolate reductase: MSHRCOH1_04725.

Other genes on the map
gcvP (MSHRCOH1_07065): glycine cleavage system P protein (glycine dehydrogenase) [K00281; EC 1.4.4.2]
lpdA (MSHRCOH1_04170): dihydrolipoyl dehydrogenase [K00382; EC 1.8.1.4]
lpdA (MSHRCOH1_04885): dihydrolipoyl dehydrogenase [K00382; EC 1.8.1.4]
gcvH (MSHRCOH1_01325): glycine cleavage system H protein [K02437]

Modules complete in this genome
Tetrahydrofolate biosynthesis, GTP => THF (M00126)
Methionine degradation (M00035)
Glycine cleavage system (M00621)
